# Alanine, aspartate and glutamate metabolism - Planktothrix rubescens
KEGG pathway prun00250
Organism: Planktothrix rubescens (Prokaryotes > Bacteria > Cyanobacteriota > Planktothrix)
The steps and any description are KEGG's general ones. This genome's genes are matched to them by orthology.
Class: Metabolism > Amino acid metabolism

## GABA (gamma-Aminobutyrate) shunt (module M00027, partly present)
1. L-Glutamate => 4-Aminobutanoate. Reaction R00261. No gene is listed for this step.
2. 4-Aminobutanoate <=> Succinate semialdehyde. 4-Aminobutanoate + 2-Oxoglutarate <=> Succinate semialdehyde + L-Glutamate (R01648, EC 2.6.1.19). Catalysed by 4-aminobutyrate aminotransferase: gabT (PCC7821_05130).
3. Succinate semialdehyde => Succinate. Succinate semialdehyde + NAD+ + H2O <=> Succinate + NADH + H+ (R00713, EC 1.2.1.16). Catalysed by succinate-semialdehyde dehydrogenase / glutarate-semialdehyde dehydrogenase: gabD (PCC7821_02680). Alternatively: Succinate semialdehyde + NADP+ + H2O <=> Succinate + NADPH + H+ (R00714, EC 1.2.1.16, 1.2.1.79). Catalysed by succinate-semialdehyde dehydrogenase / glutarate-semialdehyde dehydrogenase: gabD.

## Further reactions
  L-Glutamate <=> Ammonia + 2-Oxoglutarate. L-Glutamate + NAD+ + H2O <=> 2-Oxoglutarate + Ammonia + NADH + H+ (R00243, EC 1.4.1.3). Catalysed by glutamate dehydrogenase (NAD(P)+): gdhA (PCC7821_02491).
  L-Glutamate <=> Ammonia + 2-Oxoglutarate. L-Glutamate + NADP+ + H2O <=> 2-Oxoglutarate + Ammonia + NADPH + H+ (R00248, EC 1.4.1.13, 1.4.1.3). Catalysed by glutamate dehydrogenase (NAD(P)+): gdhA; glutamate synthase (NADPH) small chain: PCC7821_01305.
  L-Glutamine + 2-Oxoglutarate => L-Glutamate. 2 L-Glutamate + NADP+ <=> L-Glutamine + 2-Oxoglutarate + NADPH + H+ (R00114, EC 1.4.1.13). Catalysed by glutamate synthase (NADPH) small chain: PCC7821_01305.
  L-Glutamate => L-Glutamine. ATP + L-Glutamate + Ammonia <=> ADP + Orthophosphate + L-Glutamine (R00253, EC 6.3.1.2). Catalysed by glutamine synthetase: glnA (PCC7821_04514).
  L-Glutamine => Ammonia + L-Glutamate. L-Glutamine + H2O <=> L-Glutamate + Ammonia (R00256, EC 3.5.1.2, 6.3.5.5). Catalysed by glutaminase: glsA (PCC7821_01126); carbamoyl-phosphate synthase large subunit: carB (PCC7821_03042); carbamoyl-phosphate synthase small subunit: carA (PCC7821_03236); phosphoribosylformylglycinamidine synthase subunit PurQ / glutaminase: purQ (PCC7821_01708).
  L-Glutamine => Carbamoyl phosphate. 2 ATP + L-Glutamine + HCO3- + H2O <=> 2 ADP + Orthophosphate + L-Glutamate + Carbamoyl phosphate (R00575, EC 6.3.5.5). Catalysed by carbamoyl-phosphate synthase large subunit: carB; carbamoyl-phosphate synthase small subunit: carA.
  L-Glutamine => D-Glucosamine 6-phosphate. L-Glutamine + D-Fructose 6-phosphate <=> L-Glutamate + D-Glucosamine 6-phosphate (R00768, EC 2.6.1.16). Catalysed by glutamine---fructose-6-phosphate transaminase (isomerizing): glmS (PCC7821_03759).
  L-Glutamine => 5-Phosphoribosylamine. 5-Phosphoribosylamine + Diphosphate + L-Glutamate <=> L-Glutamine + 5-Phospho-alpha-D-ribose 1-diphosphate + H2O (R01072, EC 2.4.2.14). Catalysed by amidophosphoribosyltransferase: purF (PCC7821_04611).
  (S)-1-Pyrroline-5-carboxylate <=> L-Glutamate. (S)-1-Pyrroline-5-carboxylate + NAD+ + 2 H2O <=> L-Glutamate + NADH + H+ (R00707, EC 1.2.1.88). Catalysed by RHH-type transcriptional regulator, proline utilization regulon repressor / proline dehydrogenase / delta 1-pyrroline-5-carboxylate dehydrogenase: rocA (PCC7821_01113).
  (S)-1-Pyrroline-5-carboxylate <=> L-Glutamate. (S)-1-Pyrroline-5-carboxylate + NADP+ + 2 H2O <=> L-Glutamate + NADPH + H+ (R00708, EC 1.2.1.88). Catalysed by RHH-type transcriptional regulator, proline utilization regulon repressor / proline dehydrogenase / delta 1-pyrroline-5-carboxylate dehydrogenase: rocA.
  Pyruvate => L-Alanine. L-Alanine + NAD+ + H2O <=> Pyruvate + Ammonia + NADH + H+ (R00396, EC 1.4.1.1). Catalysed by alanine dehydrogenase: ald (PCC7821_04372).
  L-Aspartate <=> Oxaloacetate. L-Aspartate + 2-Oxoglutarate <=> Oxaloacetate + L-Glutamate (R00355, EC 2.6.1.1). Catalysed by aspartate aminotransferase: aspC (PCC7821_00671).
  L-Aspartate => Oxaloacetate. L-Aspartate + H2O + Oxygen <=> Oxaloacetate + Ammonia + Hydrogen peroxide (R00357, EC 1.4.3.16). Catalysed by L-aspartate oxidase: nadB (PCC7821_02891).
  L-Asparagine => L-Aspartate. L-Asparagine + H2O <=> L-Aspartate + Ammonia (R00485, EC 3.5.1.1). Catalysed by L-asparaginase: PCC7821_02796; L-asparaginase / beta-aspartyl-peptidase: PCC7821_02125.
  L-Aspartate <=> D-Aspartate (R00491, EC 5.1.1.13). Catalysed by aspartate racemase: PCC7821_02409.
  L-Aspartate => N6-(1,2-Dicarboxyethyl)-AMP. GTP + IMP + L-Aspartate <=> GDP + Orthophosphate + N6-(1,2-Dicarboxyethyl)-AMP (R01135, EC 6.3.4.4). Catalysed by adenylosuccinate synthase: purA (PCC7821_01397).
  N6-(1,2-Dicarboxyethyl)-AMP => Fumarate. N6-(1,2-Dicarboxyethyl)-AMP <=> Fumarate + AMP (R01083, EC 4.3.2.2). Catalysed by adenylosuccinate lyase: purB (PCC7821_03164).
  L-Aspartate => N-Carbamoyl-L-aspartate. Carbamoyl phosphate + L-Aspartate <=> Orthophosphate + N-Carbamoyl-L-aspartate (R01397, EC 2.1.3.2). Catalysed by aspartate carbamoyltransferase catalytic subunit: pyrB (PCC7821_00690).
  L-Aspartate => N-(L-Arginino)succinate. ATP + L-Citrulline + L-Aspartate <=> AMP + Diphosphate + N-(L-Arginino)succinate (R01954, EC 6.3.4.5). Catalysed by argininosuccinate synthase: argG (PCC7821_01979).
  N-(L-Arginino)succinate => Fumarate. N-(L-Arginino)succinate <=> Fumarate + L-Arginine (R01086, EC 4.3.2.1). Catalysed by argininosuccinate lyase: argH (PCC7821_01450).
